Gut microbiome atlas model msp_1360: Phenylalanine, tyrosine and tryptophan biosynthesis
Organism: unclassified Coprobacter (metagenomic species pangenome msp_1360)
16 reactions.
The model file names no subsystems; reactions are grouped by the subsystem or pathway that their identifiers have in BiGG, VMH, KEGG or MetaCyc, so a group may be only a fragment of its pathway.

reaction | equation | compartment | EC | gene rule | PMID
L-Arogenate hydro-lyase (decarboxylating) | H+ + Pretyrosine => H2O + CO2 + L-Phenylalanine | cytosol | 4.2.1.51, 4.2.1.91 | - | -
Phosphoenolpyruvate:D-erythrose-4-phosphate | H2O + Phosphoenolpyruvate + D-Erythrose4-phosphate => Phosphate + H+ + DAHP | cytosol | 2.5.1.54, 4.1.2.15 | - | -
2-Dehydro-3-deoxy-D-arabino-heptonate 7-phosphate phosphate-lyase | DAHP => Phosphate + H+ + 5-Dehydroquinate | cytosol | 4.2.3.4, 4.6.1.3 | - | -
3-Dehydroquinate hydro-lyase | 5-Dehydroquinate => H2O + 3-Dehydroshikimate | cytosol | 4.2.1.10 | - | -
Shikimate:NADP+ 5-oxidoreductase | NADP + Shikimate <=> NADPH + H+ + 3-Dehydroshikimate | cytosol | 1.1.1.25, 1.1.1.282 | - | -
ATP:shikimate 3-phosphotransferase | ATP + Shikimate => ADP + 3-phosphoshikimate | cytosol | 2.7.1.71 | - | -
Phosphoenolpyruvate:3-phosphoshikimate | Phosphoenolpyruvate + 3-phosphoshikimate <=> Phosphate + H+ + 5-O--1-Carboxyvinyl-3-phosphoshikimate | cytosol | 2.5.1.19 | - | -
5-O-(1-Carboxyvinyl)-3-phosphoshikimate phosphate-lyase | 5-O--1-Carboxyvinyl-3-phosphoshikimate => Phosphate + H+ + Chorismate | cytosol | 4.2.3.5 | - | -
Chorismate pyruvate-lyase (amino-accepting) | NH3 + Chorismate => H2O + Pyruvate + H+ + Anthranilate | cytosol | 4.1.3.27 | - | -
N-(5-Phospho-D-ribosyl)anthranilate:pyrophosphate | Anthranilate + PRPP => PPi + N-5-phosphoribosyl-anthranilate | cytosol | 2.4.2.18 | - | -
N-(5-Phospho-beta-D-ribosyl)anthranilate ketol-isomerase | N-5-phosphoribosyl-anthranilate <=> 1-(2-carboxyphenylamino)-1-deoxyribulose 5-phosphate | cytosol | 5.3.1.24 | - | -
1-(2-Carboxyphenylamino)-1-deoxy-D-ribulose-5-phosphate | H+ + 1-(2-carboxyphenylamino)-1-deoxyribulose 5-phosphate => H2O + CO2 + Indoleglycerol phosphate | cytosol | 4.1.1.48 | - | -
Chorismate pyruvate-lyase (amino-accepting) | L-Glutamine + Chorismate => Pyruvate + L-Glutamate + H+ + Anthranilate | cytosol | 4.1.3.27 | - | -
Chorismate pyruvatemutase | Chorismate => Prephenate | cytosol | 5.4.99.5 | - | -
Prephenate hydro-lyase (decarboxylating) | H+ + Prephenate => H2O + CO2 + Phenylpyruvate | cytosol | 4.2.1.51, 4.2.1.91 | - | -
Prephenate:NAD+ oxidoreductase(decarboxylating) | NAD + Prephenate => NADH + CO2 + p-hydroxyphenylpyruvate | cytosol | 1.3.1.12, 1.3.1.43, 1.3.1.52 | - | -